Cell wall organisation > pectin > homogalacturonan > biosynthesis > GAUT1:GAUT7 galacturonosyltransferase heterodimer > component GAUT7
Quercus lobata, MapMan bin assignment (PLAZA 5.0)

Identifier: 21.3.1.1.1.2
Parent bin: Cell wall organisation > pectin > homogalacturonan > biosynthesis > GAUT1:GAUT7 galacturonosyltransferase heterodimer

Genes assigned to this bin (2):
- QL07p030191
- QL07p030837
